External stimuli response > symbiont > solute transport
Eragrostis curvula, MapMan bin assignment (PLAZA 5.0)

Identifier: 26.10.4
Parent bin: External stimuli response > symbiont
Child terms with annotated genes: External stimuli response > symbiont > solute transport > lipid transporter (STR) (2); External stimuli response > symbiont > solute transport > phosphate transporter (PT4) (2)

External stimuli response > symbiont > solute transport > lipid transporter (STR) (2):
EJB05_08637, EJB05_17281

External stimuli response > symbiont > solute transport > phosphate transporter (PT4) (2):
EJB05_17585, EJB05_17600
